Path2Models BMID000000142644: Glycine, serine and threonine metabolism
Organism: Cycloclasticus sp. (strain P1)
26 reactions and 27 genes.
The model assigns no subsystems; reactions are grouped by the KEGG pathway of their KEGG reaction, so a group may be only a fragment of its pathway. Arrows are two-way because the pipeline did not curate directions.

- 2-oxoglutarate + ectoine zwitterion + dioxygen <-> 5-hydroxyectoine + CO(2) + succinate(2-) in the intracellular. R08050 (EC 1.14.11.-), encoded by Q91_0890. KEGG R08050.
- CO(2) + S(8)-aminomethyldihydrolipoylprotein <-> glycine + lipoylprotein in the intracellular. glycine:lipoylprotein oxidoreductase (decarboxylating and acceptor-aminomethylating) (EC 1.4.4.2), encoded by Q91_1952 or Q91_1954. KEGG R03425.
- L-serine + glyoxylate <-> glycine + 3-hydroxypyruvate in the intracellular. L-Serine:glyoxylate aminotransferase (EC 2.6.1.45), encoded by Q91_1512 or Q91_1589. KEGG R00588.
- (6R)-5,10-methylenetetrahydrofolate + H2O + glycine <-> L-serine + (6S)-5,6,7,8-tetrahydrofolate in the intracellular. 5,10-Methylenetetrahydrofolate:glycine hydroxymethyltransferase (EC 2.1.2.1), encoded by Q91_1589 or Q91_1956. KEGG R00945.
- pyruvate + L-serine <-> L-alanine zwitterion + 3-hydroxypyruvate in the intracellular. L-Serine:pyruvate aminotransferase (EC 2.6.1.51), encoded by Q91_1512. KEGG R00585.
- H2O + O-phospho-L-serine <-> L-serine + phosphate in the intracellular. O-phospho-L-serine phosphohydrolase (EC 3.1.3.2, 3.1.3.26, 3.1.3.3, 3.1.3.8), encoded by Q91_0951. KEGG R00582.
- H(+) + CMP + 3-sn-phosphatidyl-L-serine <-> a CDP-diacylglycerol + L-serine in the intracellular. CDP-diacylglycerol:L-serine 3-phosphatidyltransferase (EC 2.7.8.8), encoded by Q91_0210. KEGG R01800.
- H2O + D-glyceraldehyde 3-phosphate + L-tryptophan zwitterion <-> L-serine + (1S,2R)-1-C-(indol-3-yl)glycerol 3-phosphate(2-) in the intracellular. L-serine hydro-lyase [adding 1-C-(indol-3-yl)glycerol 3-phosphate; L-tryptophan and glyceraldehyde-3-phosphate-forming] (EC 4.2.1.20), encoded by Q91_1082 or Q91_1083 or Q91_2222. KEGG R02722.
- NH4(+) + dihydrolipoylprotein + (6R)-5,10-methylenetetrahydrofolate <-> (6S)-5,6,7,8-tetrahydrofolate + S(8)-aminomethyldihydrolipoylprotein in the intracellular. S-aminomethyldihydrolipoylprotein:(6S)-tetrahydrofolate aminomethyltransferase (ammonia-forming) (EC 2.1.2.10), encoded by Q91_1956 or Q91_1589. KEGG R04125.
- 2-oxoglutarate + glycine <-> glyoxylate + L-glutamate in the intracellular. Glycine:2-oxoglutarate aminotransferase (EC 2.6.1.4, 2.6.1.44), encoded by Q91_1512. KEGG R00372.
- 2-oxoglutarate + L-2,4-diazaniumylbutyrate <-> L-aspartate 4-semialdehyde + L-glutamate in the intracellular. L-2,4-diaminobutyrate:2-oxoglutarate 4-aminotransferase (EC 2.6.1.-, 2.6.1.76), encoded by Q91_0892. KEGG R06977.
- H(+) + 4-phosphonato-L-aspartic acid(2-) + NADPH <-> L-aspartate 4-semialdehyde + NADP(+) + phosphate in the intracellular. L-Aspartate-4-semialdehyde:NADP+ oxidoreductase (phosphorylating) (EC 1.2.1.11), encoded by Q91_1395. KEGG R02291.
- H(+) + NADH(2-) + L-aspartate 4-semialdehyde <-> L-homoserine zwitterion + NAD(+) in the intracellular. L-Homoserine:NAD+ oxidoreductase (EC 1.1.1.3), encoded by Q91_1043. KEGG R01773.
- H(+) + O-phosphonato-L-homoserine(2-) + ADP <-> ATP + L-homoserine zwitterion in the intracellular. ATP:L-homoserine O-phosphotransferase (EC 2.7.1.39), encoded by Q91_0196. KEGG R01771.
- H(+) + L-aspartate 4-semialdehyde + NADPH <-> L-homoserine zwitterion + NADP(+) in the intracellular. L-homoserine:NADP+ oxidoreductase (EC 1.1.1.3), encoded by Q91_1043. KEGG R01775.
- H(+) + NADH(2-) + 3-phospho-hydroxypyruvate <-> 3-phospho-D-glycerate + NAD(+) in the intracellular. 3-Phospho-D-glycerate:NAD+ 2-oxidoreductase (EC 1.1.1.95), encoded by Q91_0684. KEGG R01513.
- 3-phospho-D-glycerate <-> 2-phospho-D-glycerate in the intracellular. 2-Phospho-D-glycerate 2,3-phosphomutase (EC 5.4.2.1, 5.4.2.4), encoded by Q91_0036. KEGG R01518.
- H(+) + NADH(2-) + lipoylprotein <-> dihydrolipoylprotein + NAD(+) in the intracellular. dihydrolipoylprotein:NAD+ oxidoreductase (EC 1.8.1.4), encoded by Q91_1421 or Q91_1906. KEGG R03815.
- 2-oxoglutarate + O-phospho-L-serine <-> 3-phospho-hydroxypyruvate + L-glutamate in the intracellular. 3-Phosphoserine:2-oxoglutarate aminotransferase (EC 2.6.1.52), encoded by Q91_0683. KEGG R04173.
- H2O + 2 ferricytochrome c + glycine <-> 2 H(+) + NH4(+) + 2 ferrocytochrome c + glyoxylate in the intracellular. Glycine:ferricytochrome-c oxidoreductase (deaminating) (EC 1.4.2.1), encoded by Q91_1512. KEGG R00364.
- H2O + glycine + dioxygen <-> NH4(+) + hydrogen peroxide + glyoxylate in the intracellular. glycine:oxygen oxidoreductase (deaminating) (EC 1.4.3.19, 1.4.3.3), encoded by Q91_1512. KEGG R00366.
- H2O + ectoine zwitterion <-> N(4)-acetyl-L-2,4-diaminobutyric acid zwitterion in the intracellular. Ectoine hydro-lyase (EC 4.2.1.108), encoded by Q91_0891. KEGG R06979.
- H(+) + CoA + N(4)-acetyl-L-2,4-diaminobutyric acid zwitterion <-> acetyl-CoA(4-) + L-2,4-diazaniumylbutyrate in the intracellular. L-2,4-diaminobutyrate acetyltransferase (EC 2.3.1.178), encoded by Q91_0893. KEGG R06978.
- ATP + L-aspartate(1-) <-> 4-phosphonato-L-aspartic acid(2-) + ADP in the intracellular. ATP:L-aspartate 4-phosphotransferase (EC 2.7.2.4), encoded by Q91_0862 or Q91_0889. KEGG R00480.
- O-phosphonato-L-homoserine(2-) + H2O <-> L-threonine zwitterion + phosphate in the intracellular. O-phospho-L-homoserine phosphate-lyase (adding water;L-threonine-forming) (EC 4.2.3.1, 4.2.99.2), encoded by Q91_1044. KEGG R01466.
- homocysteine zwitterion + betaine <-> N,N-dimethylglycine zwitterion + L-methionine zwitterion in the intracellular. Trimethylaminoacetate:L-homosysteine S-methyltransferase (EC 2.1.1.5), encoded by Q91_0921 or Q91_1894. KEGG R02821.